AGORA2 Bacillus subtilis subsp subtilis str RO NN 1: genome-scale metabolic model of Bacillus subtilis subsp subtilis str RO NN 1 (version 2.01)
AGORA2 reconstructs the metabolism of human-associated microbes: drafts from KBase/ModelSEED refined with the DEMETER pipeline (Heinken et al. 2023, PMID 36658342).

The model has 1558 reactions, 1290 metabolites and 984 genes. Metabolites by compartment: cytosol 1119, extracellular space 171.

Subsystems (reactions, genes):
- Transport, extracellular: 191, 185
- Exchange/demand reaction: 185, 115
- Glycerophospholipid metabolism: 180, 29
- Fatty acid synthesis: 144, 16
- Cell wall biosynthesis: 79, 35
- Nucleotide interconversion: 56, 33
- Valine, leucine, and isoleucine metabolism: 40, 33
- Glycolysis/gluconeogenesis: 34, 40
- Arginine and proline metabolism: 31, 29
- Methionine and cysteine metabolism: 28, 25
- Pentose phosphate pathway: 26, 22
- Starch and sucrose metabolism: 25, 12
- Ubiquinone and other terpenoid-quinone biosynthesis: 24, 8
- Pyrimidine synthesis: 23, 17
- Folate metabolism: 22, 16
- Glycine, serine, alanine, and threonine metabolism: 22, 23
- Reactions with no subsystem: 22, 37
- Citric acid cycle: 19, 16
- Peptide metabolism: 18, 4
- Histidine metabolism: 17, 20
- Pyruvate metabolism: 16, 23
- NAD metabolism: 15, 12
- Terpenoid backbone biosynthesis: 15, 9
- Pentose and glucuronate interconversions: 14, 14
- Butanoate metabolism: 13, 18
- Vitamin B12 metabolism: 12, 4
- Aminosugar metabolism: 12, 13
- Purine synthesis: 12, 13
- Thiamine metabolism: 12, 14
- Vitamin B2 metabolism: 12, 12
- Purine catabolism: 11, 13
- Phenylalanine metabolism: 11, 12
- Pyrimidine catabolism: 11, 6
- Fructose and mannose metabolism: 11, 14
- Glyoxylate and dicarboxylate metabolism: 11, 16
- Inositol phosphate metabolism: 10, 9
- CoA synthesis: 10, 11
- Alanine and aspartate metabolism: 10, 10
- Heme synthesis: 10, 12
- Glutamate metabolism: 9, 13
- Tryptophan metabolism: 9, 10
- Propanoate metabolism: 8, 12
- Fatty acid oxidation: 8, 9
- Lysine metabolism: 7, 6
- Urea cycle: 7, 8
- Plant polysaccharide degradation: 6, 6
- Galactose metabolism: 6, 8
- Unassigned: 6, 4
- Tyrosine metabolism: 5, 5
- Vitamin B6 metabolism: 5, 5
- Biotin metabolism: 5, 7
- Cholesterol metabolism: 5, 5
- Naphthalene degradation: 5, 4
- Glutathione metabolism: 4, 6
- Methane metabolism: 4, 4
- Beta-alanine metabolism: 4, 6
- Nucleotide salvage pathway: 4, 4
- Ascorbate and aldarate metabolism: 4, 3
- Sulfur metabolism: 4, 9
- Tetrahydrobiopterin metabolism: 3, 6
- ROS detoxification: 3, 10
- Polycyclic aromatic hydrocarbon degradation: 2, 1
- Benzoate degradation: 2, 2
- Aminobenzoate degradation: 2, 3
- Others: 2, 2
- Nucleotide sugar metabolism: 2, 2
- tRNA Charging: 2, 2
- Lipopolysaccharide biosynthesis: 2, 4
- Squalene and cholesterol synthesis: 2, 2
- Nitrogen metabolism: 2, 1
- Carbon fixation pathways in prokaryotes: 1, 2
- Miscellaneous: 1, 2
- Oxidative phosphorylation: 1, 1
- Lipoate metabolism: 1, 1
- Biosynthesis of siderophore group nonribosomal peptides: 1, 1